L-proline degradation into L-glutamate in Sphingomonas aurantiaca

Class: Amino-acid degradation. Proteins placed by automatic annotation (unreviewed entries).

Sub-pathway: L-glutamate from L-proline
Step 2 of 2: L-glutamate gamma-semialdehyde dehydrogenase (EC 1.2.1.88); proline dehydrogenase (EC 1.5.5.2). Genes: C8J26_3411 (A0A2T5GID4)
  L-glutamate 5-semialdehyde + NAD(+) + H2O = L-glutamate + NADH + 2 H(+) [RHEA:30235]
  L-proline + a quinone = (S)-1-pyrroline-5-carboxylate + a quinol + H(+) [RHEA:23784]
